GDP-alpha-D-mannose biosynthesis in Motiliproteus coralliicola

Class: Nucleotide-sugar biosynthesis. Proteins placed by automatic annotation (unreviewed entries).

Sub-pathway: GDP-alpha-D-mannose from alpha-D-mannose 1-phosphate (GTP route)
Step 1 of 1: mannose-1-phosphate guanylyltransferase (EC 2.7.7.13). Genes: DV711_08305 (A0A369WR07)
  alpha-D-mannose 1-phosphate + GTP + H(+) = GDP-alpha-D-mannose + diphosphate [RHEA:15229]
